Complex: Predicted complex CEP295-CEP57L1
Organism: Homo sapiens
Complex Portal accession: CPX-24603

Components:
CEP57L1 (Centrosomal protein CEP57L1, UniProt Q8IYX8)
CEP295 (Centrosomal protein of 295 kDa, UniProt Q9C0D2)

hu.MAP: huMAP3_04740.1
Evidence: machine learning method evidence used in automatic assertion (ECO:0008004)